One subsystem of KBase model GCF_000725365.1, a genome-scale metabolic model of Terribacillus saccharophilus: 6 reactions and 3 genes.
The model file names no subsystems; reactions are grouped by the subsystem or pathway that their identifiers have in BiGG, VMH, KEGG or MetaCyc, so a group may be only a fragment of its pathway.

1. 5,10-methylenetetrahydrofolate:NADP+ oxidoreductase, EC 1.5.1.5
   NADP + 5-10-Methylenetetrahydrofolate ⇌ NADPH + 5-10-Methenyltetrahydrofolate  (cytosol)
   Genes: folD

2. 5,10-Methenyltetrahydrofolate 5-hydrolase(decyclizing), EC 3.5.4.9
   H2O + 5-10-Methenyltetrahydrofolate ⇌ H+ + 10-Formyltetrahydrofolate  (cytosol)
   Genes: folD

3. 5-Formyltetrahydrofolate cyclo-ligase (ADP-forming), EC 6.3.3.2
   ATP + 5-Formyltetrahydrofolate → ADP + Phosphate + 5-10-Methenyltetrahydrofolate  (cytosol)
   Genes: GZ22_RS08840

4. 5,6,7,8-Tetrahydrofolate:NADP+ oxidoreductase, EC 1.5.1.3
   NADP + Tetrahydrofolate ⇌ NADPH + H+ + Dihydrofolate  (cytosol)
   Genes: GZ22_RS07780

5. Dihydrofolate:NADP+ oxidoreductase, EC 1.5.1.3
   NADP + Dihydrofolate ⇌ NADPH + H+ + Folate  (cytosol)
   Genes: GZ22_RS07780

6. 5-methyltetrahydrofolate:NADP+ oxidoreductase, EC 1.5.1.20
   NADPH + H+ + 5-10-Methylenetetrahydrofolate → NADP + 5-Methyltetrahydrofolate  (cytosol)

Subsystem: One carbon pool by folate